Cobalamin transport and metabolism - Uncultured Sphingopyxis sp. UC10
KEGG pathway sphu04980
Organism: Uncultured Sphingopyxis sp. UC10 (Prokaryotes > Bacteria > Alphaproteobacteria > Sphingopyxis)
Derived from the reference map by orthology, which does not show that the pathway is active here.
Class: Organismal Systems > Digestive system

Interactions and regulation (reference wiring, genes placed by orthology)
  SPPYR_3478 [MMAB] activates Cob(II)alamin by binding.
  Cobamide coenzyme activates yliK.

Genes
  SPPYR_3478: Cob(I)yrinic acid a,c-diamide adenosyltransferase [K00798; EC 2.5.1.17]
  yliK (SPPYR_1885): methylmalonyl-CoA mutase [K01847; EC 5.4.99.2]
